KBase model GCF_000014905.1: beta-Alanine metabolism
Organism: Candidatus Solibacter usitatus Ellin6076
3 reactions and 4 genes.
The model file names no subsystems; reactions are grouped by the subsystem or pathway that their identifiers have in BiGG, VMH, KEGG or MetaCyc, so a group may be only a fragment of its pathway.

1. 3-Oxopropanoate:NAD+ oxidoreductase (decarboxylating, CoA-acetylating) (rxn00501_c0), EC 1.2.1.18, 1.2.1.27
   NAD + CoA + 3-Oxopropanoate ⇌ NADH + CO2 + Acetyl-CoA  (cytosol)
   Genes: ACID_RS03440

2. 3-aminopropanal:NAD+ oxidoreductase (rxn00653_c0), EC 1.2.1.-, 1.2.1.19, 1.2.1.3
   NADH + 2 H+ + beta-Alanine ⇌ H2O + NAD + 3-Aminopropanal  (cytosol)
   Genes: ACID_RS09120 and ACID_RS04890 and ACID_RS34345

3. (R)-Pantoate:beta-alanine ligase (AMP-forming) (rxn01791_c0), EC 6.3.2.1
   ATP + beta-Alanine + Pantoate → PPi + AMP + 2 H+ + PAN  (cytosol)